Glycerophospholipid metabolism in Magnetospirillum fulvum

Class: Membrane lipid metabolism. Proteins placed by automatic annotation (unreviewed entries).

Member: glycerol-3-phosphate dehydrogenase [NAD(P)(+)] (EC 1.1.1.94); glycerol-3-phosphate dehydrogenase (NAD(+)) (EC 1.1.1.8). Genes: gpsA (SAMN04244559_00792, A0A1H6H067)
  sn-glycerol 3-phosphate + NAD(+) = dihydroxyacetone phosphate + NADH + H(+) [RHEA:11092]
  sn-glycerol 3-phosphate + NADP(+) = dihydroxyacetone phosphate + NADPH + H(+) [RHEA:11096]
